A KEGG organism pathway
Organism: Pseudomonas asturiensis (Prokaryotes > Bacteria > other Gammaproteobacteria > Pseudomonas)
Genes are placed on KEGG's reference pathway by orthology. The organism may not use every step.

## Reaction sequence 1
(1) Oxaloacetate + Propanoyl-CoA <=> 2-Methylcitrate. 2-Methylcitrate + CoA <=> Propanoyl-CoA + Oxaloacetate + H2O (R00931, EC 2.3.3.5). Catalysed by 2-methylcitrate synthase: prpC (N015_16480).
(2) 2-Methylcitrate => 2-Methyl-trans-aconitate. 2-Methylcitrate <=> 2-Methyl-trans-aconitate + H2O (R11263, EC 4.2.1.117). Catalysed by 2-methylcitrate dehydratase (2-methyl-trans-aconitate forming): acnD (N015_16475).
(3) 2-Methyl-trans-aconitate <=> (Z)-But-2-ene-1,2,3-tricarboxylate (R11264, EC 5.3.3.-). Catalysed by 2-methylaconitate isomerase: prpF (N015_16470).
(4) (Z)-But-2-ene-1,2,3-tricarboxylate <=> (2S,3R)-3-Hydroxybutane-1,2,3-tricarboxylate. (2S,3R)-3-Hydroxybutane-1,2,3-tricarboxylate <=> (Z)-But-2-ene-1,2,3-tricarboxylate + H2O (R04425, EC 4.2.1.99). Catalysed by aconitate hydratase 2 / 2-methylisocitrate dehydratase: acnB (N015_09140).
(5) (2S,3R)-3-Hydroxybutane-1,2,3-tricarboxylate <=> Succinate. (2S,3R)-3-Hydroxybutane-1,2,3-tricarboxylate <=> Pyruvate + Succinate (R00409, EC 4.1.3.30). Catalysed by methylisocitrate lyase: prpB (N015_16485).
(6) Succinate => Fumarate. Quinone + Succinate <=> Hydroquinone + Fumarate (R02164, EC 1.3.5.1). Catalysed by succinate dehydrogenase flavoprotein subunit: N015_16915; succinate dehydrogenase iron-sulfur subunit: sdhB (N015_16910); succinate dehydrogenase cytochrome b subunit: sdhC (N015_16925); succinate dehydrogenase membrane anchor subunit: sdhD (N015_16920).
(7) Fumarate => (S)-Malate. (S)-Malate <=> Fumarate + H2O (R01082, EC 4.2.1.2). Catalysed by fumarate hydratase, class I: N015_21330; fumarate hydratase, class II: N015_19340, aspA (N015_22075).
(8) (S)-Malate => Oxaloacetate. (S)-Malate + Quinone <=> Oxaloacetate + Hydroquinone (R00361, EC 1.1.5.4). Catalysed by malate dehydrogenase (quinone): mqo (N015_05505), mqo (N015_14990).

## Further reactions
- Propenoyl-CoA <=> 3-Hydroxypropionyl-CoA. 3-Hydroxypropionyl-CoA <=> Propenoyl-CoA + H2O (R03045, EC 4.2.1.17). Catalysed by enoyl-CoA hydratase: N015_12075; 3-hydroxyacyl-CoA dehydrogenase / enoyl-CoA hydratase / 3-hydroxybutyryl-CoA epimerase / enoyl-CoA isomerase: fadB (N015_10610).
- 3-Oxopropanoate => Acetyl-CoA. 3-Oxopropanoate + CoA + NAD+ <=> Acetyl-CoA + CO2 + NADH + H+ (R00705, EC 1.2.1.18, 1.2.1.27). Catalysed by malonate-semialdehyde dehydrogenase (acetylating) / methylmalonate-semialdehyde dehydrogenase: mmsA (N015_04175), mmsA (N015_04255), mmsA (N015_10705).
- 3-Oxopropanoate => Acetyl-CoA. 3-Oxopropanoate + CoA + NADP+ <=> Acetyl-CoA + CO2 + NADPH + H+ (R00706, EC 1.2.1.18). Catalysed by malonate-semialdehyde dehydrogenase (acetylating) / methylmalonate-semialdehyde dehydrogenase: mmsA.
- Propanoyl-CoA => (S)-Methylmalonyl-CoA. ATP + Propanoyl-CoA + HCO3- <=> ADP + Orthophosphate + (S)-Methylmalonyl-CoA (R01859, EC 6.4.1.3). Catalysed by acetyl-CoA/propionyl-CoA/long-chain acyl-CoA carboxylase, biotin carboxylase, biotin carboxyl carrier protein: N015_09525.
- (S)-Methylmalonyl-CoA <=> (R)-Methylmalonyl-CoA. (R)-Methylmalonyl-CoA <=> (S)-Methylmalonyl-CoA (R02765, EC 5.1.99.1). Catalysed by methylmalonyl-CoA/ethylmalonyl-CoA epimerase: N015_24080.
- Propanoyl-CoA <=> Propionyladenylate. Propionyladenylate + CoA <=> AMP + Propanoyl-CoA (R00926, EC 6.2.1.1). Catalysed by acetyl-CoA synthetase: acs (N015_09835).
- Propionyladenylate <=> Propanoate. ATP + Propanoate <=> Diphosphate + Propionyladenylate (R01354, EC 6.2.1.1). Catalysed by acetyl-CoA synthetase: acs.
- Propanoate <=> Propanoyl-CoA. ATP + Propanoate + CoA <=> ADP + Orthophosphate + Propanoyl-CoA (R00920, EC 6.2.1.13). Catalysed by acetate---CoA ligase (ADP-forming): N015_12560.
- Propanoyl phosphate <=> Propanoyl-CoA. Propanoyl-CoA + Orthophosphate <=> Propanoyl phosphate + CoA (R00921, EC 2.3.1.8). Catalysed by phosphate acetyltransferase: N015_05660.
- Enzyme N6-(dihydrolipoyl)lysine => Enzyme N6-(lipoyl)lysine. Enzyme N6-(dihydrolipoyl)lysine + NAD+ <=> Enzyme N6-(lipoyl)lysine + NADH + H+ (R07618, EC 1.8.1.4). Catalysed by dihydrolipoyl dehydrogenase: lpdA (N015_16895).
- Propenoyl-CoA => Propanoyl-CoA. Propanoyl-CoA + NADP+ <=> Propenoyl-CoA + NADPH + H+ (R00919, EC 1.3.1.-). Catalysed by acrylyl-CoA reductase (NADPH): N015_13475.
- 3-Oxopropanoate <=> beta-Alanine. L-Alanine + 3-Oxopropanoate <=> Pyruvate + beta-Alanine (R00907, EC 2.6.1.18). Catalysed by beta-alanine--pyruvate transaminase: N015_04170.
- beta-Alanine <=> 3-Oxopropanoate. beta-Alanine + 2-Oxoglutarate <=> 3-Oxopropanoate + L-Glutamate (R00908, EC 2.6.1.19). Catalysed by 4-aminobutyrate aminotransferase / (S)-3-amino-2-methylpropionate transaminase / 5-aminovalerate transaminase: gabT (N015_02265).
- Acetyl-CoA => Malonyl-CoA. ATP + Acetyl-CoA + HCO3- <=> ADP + Orthophosphate + Malonyl-CoA (R00742, EC 6.4.1.2). Catalysed by acetyl-CoA carboxylase, biotin carboxylase subunit: accC (N015_03870); acetyl-CoA carboxylase carboxyl transferase subunit alpha: N015_07415; acetyl-CoA carboxylase carboxyl transferase subunit beta: N015_08830; acetyl-CoA carboxylase biotin carboxyl carrier protein: N015_03875; acetyl-CoA/propionyl-CoA/long-chain acyl-CoA carboxylase, biotin carboxylase, biotin carboxyl carrier protein: N015_09525.
- (S)-Methylmalonate semialdehyde => Propanoyl-CoA. (S)-Methylmalonate semialdehyde + CoA + NAD+ <=> Propanoyl-CoA + CO2 + NADH + H+ (R00935, EC 1.2.1.27). Catalysed by malonate-semialdehyde dehydrogenase (acetylating) / methylmalonate-semialdehyde dehydrogenase: mmsA.
- Succinate <=> Succinyl-CoA. ATP + Succinate + CoA <=> ADP + Orthophosphate + Succinyl-CoA (R00405, EC 6.2.1.5). Catalysed by succinyl-CoA synthetase alpha subunit: sucD (N015_16885); succinyl-CoA synthetase beta subunit: sucC (N015_16890).

Name of this pathway: Propanoate metabolism - Pseudomonas asturiensis
KEGG pathway past00640
Class: Metabolism > Carbohydrate metabolism

## Modules complete in this genome
- Methylcitrate cycle (M00982)
